Gut microbiome atlas model msp_0797: Glutathione metabolism
Organism: unclassified Ruminococcus (metagenomic species pangenome msp_0797)
5 reactions.
The model file names no subsystems; reactions are grouped by the subsystem or pathway that their identifiers have in BiGG, VMH, KEGG or MetaCyc, so a group may be only a fragment of its pathway.

- NADP + Isocitrate => NADPH + CO2 + 2-Oxoglutarate in the cytosol. Isocitrate:NADP+ oxidoreductase (decarboxylating) (EC 1.1.1.42), no gene assigned.
- H2O + GSH <=> L-Glutamate + Cys-Gly in the cytosol. glutathione hydralase (periplasmic) (EC 2.3.2.2, 3.4.11.4), no gene assigned.
- H2O + Cys-Gly <=> Glycine + L-Cysteine in the cytosol. membrane alanyl aminopeptidase (EC 3.4.11.2, 3.4.11.1, 3.4.11.23, 3.4.13.3), no gene assigned.
- Acetyl-CoA + R-S-Alanine => CoA + Mercapturic acid in the cytosol. Acetyl-CoA:S-substituted L-cysteine N-acetyltransferase (EC 2.3.1.80), no gene assigned.
- S-Adenosylmethioninamine + Cadaverine => H+ + 5-Methylthioadenosine + Aminopropylcadaverine in the cytosol. S-adenosylmethioninamine:cadaverine 3-aminopropyltransferase (EC 2.5.1.16), no gene assigned.